A KEGG organism pathway
Organism: Candidatus Methylacidiphilum fumarolicum (Prokaryotes > Bacteria > Verrucomicrobiota > Methylacidiphilum)
Derived from the reference map by orthology, which does not show that the pathway is active here.

[Reactions]
  Dhurrin => (S)-4-Hydroxymandelonitrile. Dhurrin + H2O <=> (S)-4-Hydroxymandelonitrile + beta-D-Glucose (R10035, EC 3.2.1.21). Catalysed by beta-glucosidase: bglX (MFUM_2285).
  Glycine <=> L-Serine. 5,10-Methylenetetrahydrofolate + Glycine + H2O <=> Tetrahydrofolate + L-Serine (R00945, EC 2.1.2.1). Catalysed by glycine hydroxymethyltransferase: glyA (MFUM_0824).
  Prunasin => Mandelonitrile. Prunasin + H2O <=> Mandelonitrile + D-Glucose (R02558, EC 3.2.1.21). Catalysed by beta-glucosidase: bglX.
  Amygdalin => Prunasin. Prunasin + D-Glucose <=> Amygdalin + H2O (R02985, EC 3.2.1.21). Catalysed by beta-glucosidase: bglX.
  Lotaustralin => (2R)-2-Hydroxy-2-methylbutanenitrile. Lotaustralin + H2O <=> (2R)-2-Hydroxy-2-methylbutanenitrile + beta-D-Glucose (R10039, EC 3.2.1.21). Catalysed by beta-glucosidase: bglX.
  Linamarin => Acetone cyanohydrin. Linamarin + H2O <=> Acetone cyanohydrin + beta-D-Glucose (R10040, EC 3.2.1.21). Catalysed by beta-glucosidase: bglX.

The pathway described above: Cyanoamino acid metabolism - Candidatus Methylacidiphilum fumarolicum
KEGG pathway mfh00460
Class: Metabolism > Metabolism of other amino acids
